5-methoxycarbonylmethyl-2-thiouridine-tRNA biosynthesis in Fasciolopsis buskii

Class: tRNA modification. Proteins placed by automatic annotation (unreviewed entries).

Other members. Genes: FBUS_11187 (A0A8E0RPY4), FBUS_01345 (A0A8E0RRT5), FBUS_09746 (A0A8E0RU17), FBUS_11037 (A0A8E0RVA1), FBUS_09307 (A0A8E0RVP3), FBUS_09591 (A0A8E0RYL8), FBUS_09510 (A0A8E0VJ43), FBUS_04676 (A0A8E0VK59), FBUS_08669 (A0A8E0VLJ6)
